# Lipid metabolism > fatty acid biosynthesis > plastidial fatty acid synthase (ptFAS) system > enoyl-ACP reductase (ER)

Organism: Zostera marina
Source: MapMan bin assignment (PLAZA 5.0)

Genes assigned to this bin (1):
- Zosma03g14960

Identifier: 5.1.4.5
Parent bin: Lipid metabolism > fatty acid biosynthesis > plastidial fatty acid synthase (ptFAS) system
